AGORA2 Bacillus subtilis subsp spizizenii ATCC 6633: Glycine, serine, alanine, and threonine metabolism
Organism: Bacillus subtilis subsp spizizenii ATCC 6633
23 reactions and 26 genes.

reaction | equation | compartment | EC | gene rule | PMID
ASPKi: aspartate kinase, irreversible | L-aspartate + ATP -> 4-Phospho-L-aspartate + ADP | cytosol | - | 703612.3.1440.peg or 703612.3.2155.peg or 703612.3.3299.peg | -
ASAD: aspartate-semialdehyde dehydrogenase | L-Aspartate 4-semialdehyde + NADP+ + phosphate <-> 4-Phospho-L-aspartate + H+ + NADPH | cytosol | 1.2.1.11 | 703612.3.1439_2.peg | -
BETALDHx: betaine-aldehyde dehydrogenase | betaine aldehyde + H2O + NAD+ -> glycine betaine + 2 H+ + NADH | cytosol | 1.2.1.8 | BSU6633_RS08840 | -
BETALDHy: betaine-aldehyde dehydrogenase | betaine aldehyde + H2O + NADP+ -> glycine betaine + 2 H+ + NADPH | cytosol | 1.2.1.8 | BSU6633_RS08840 | -
HSDx: homoserine dehydrogenase (NADH) | L-homoserine + NAD+ <-> L-Aspartate 4-semialdehyde + H+ + NADH | cytosol | 1.1.1.3 | 703612.3.2337.peg | -
HSDy: homoserine dehydrogenase (NADPH) | L-homoserine + NADP+ <-> L-Aspartate 4-semialdehyde + H+ + NADPH | cytosol | 1.1.1.3 | 703612.3.2337.peg | -
HSK: homoserine kinase | ATP + L-homoserine -> ADP + H+ + O-phosphonato-L-homoserine(2-) | cytosol | 2.7.1.39 | 703612.3.2339_6.peg or 703612.3.670_6.peg | -
THRS: Threonine Synthase | H2O + O-phosphonato-L-homoserine(2-) -> phosphate + L-threonine | cytosol | 4.2.3.1 | 703612.3.2338.peg or 703612.3.2700.peg | -
THRD: L-threonine dehydrogenase | NAD+ + L-threonine -> L-2-amino-3-oxobutanoic acid + H+ + NADH | cytosol | 1.1.1.103 | 703612.3.1461.peg | -
GLYAT: glycine C-acetyltransferase | Acetyl-CoA + Glycine <-> L-2-amino-3-oxobutanoic acid + CoA | cytosol | 2.3.1.29 | 703612.3.1462_4.peg | -
THRD_L: L-Threonine Deaminase | L-threonine -> 2-Oxobutanoate + Ammonium | cytosol | 4.3.1.19 | 703612.3.38_3.peg | -
PGCDr: 3-Phospho-D-glycerateNAD+ 2-oxidoreductase | 3-Phospho-D-glycerate + NAD+ <-> 3-phosphonatooxypyruvate(3-) + H+ + NADH | cytosol | 1.1.1.95 | 703612.3.3516.peg | -
PSERT: Phosphoserine Transaminase | 3-phosphonatooxypyruvate(3-) + L-glutamate -> 2-Oxoglutarate + O-Phospho-L-serine | cytosol | 2.6.1.52 | 703612.3.2976_2.peg | -
PSP_L: Phosphoserine Phosphatase (L-Serine) | H2O + O-Phospho-L-serine -> phosphate + L-serine | cytosol | 3.1.3.3 | 703612.3.3403_10.peg | -
GHMT2: glycine hydroxymethyltransferase | L-serine + 5,6,7,8-Tetrahydrofolate -> Glycine + H2O + 5,10-Methylenetetrahydrofolate | cytosol | - | 703612.3.1876.peg | -
GCCa: glycine-cleavage complex | Glycine + H+ + Lipoylprotein -> S-Aminomethyldihydrolipoylprotein + CO2 | cytosol | 1.4.4.2 | BSU6633_RS00630 or BSU6633_RS00635 | -
GCCb: glycine cleavage complex | S-Aminomethyldihydrolipoylprotein + 5,6,7,8-Tetrahydrofolate -> Dihydrolipolprotein + 5,10-Methylenetetrahydrofolate + Ammonium | cytosol | 2.1.2.10 | BSU6633_RS08750 and BSU6633_RS00640 | -
GCCc: glycine-cleavage complex | Dihydrolipolprotein + NAD+ -> H+ + Lipoylprotein + NADH | cytosol | 1.8.1.4 | (unknown gene and BSU6633_RS08750) or (BSU6633_RS00630 and BSU6633_RS00635 and BSU6633_RS08750) | -
SPTc: serine-pyruvate aminotransferase | Pyruvate + L-serine <-> L-alanine + 3-hydroxypyruvate | cytosol | 2.6.1.51 | BSU6633_RS08600 and BSU6633_RS08600 | -
GLYD: glycerate dehydrogenase | H+ + 3-hydroxypyruvate + NADH <-> D-glycerate + NAD+ | cytosol | 1.1.1.29 | BSU6633_RS14150 or BSU6633_RS15490 | -
GLYDy: Glycerate dehydrogenase (NADP) | H+ + 3-hydroxypyruvate + NADPH <-> D-glycerate + NADP+ | cytosol | 1.1.1.79, 1.1.1.81 | BSU6633_RS14150 or BSU6633_RS15490 | -
PSP_D: phosphoserine phosphatase (d_Serine) | H2O + D-O-Phosphoserine -> phosphate + D-serine | cytosol | 3.1.3.3 | BSU6633_RS03305 | -
SERD_D: d_Serine deaminase | D-serine -> Ammonium + Pyruvate | cytosol | 4.3.1.18 | BSU6633_RS00225 | -